Glycerol degradation via glycerol kinase pathway in Rodentibacter mrazii

Class: Polyol metabolism. Proteins placed by automatic annotation (unreviewed entries).

Sub-pathway: sn-glycerol 3-phosphate from glycerol
Step 1 of 1: glycerol kinase (EC 2.7.1.30). Genes: glpK (BKK47_03685, A0A1V3IHN3)
  glycerol + ATP = sn-glycerol 3-phosphate + ADP + H(+) [RHEA:21644]

Sub-pathway: glycerone phosphate from sn-glycerol 3-phosphate (anaerobic route)
Step 1 of 1: glycerol-3-phosphate dehydrogenase (EC 1.1.5.3). Genes: glpB (BKK47_03710, A0A1V3IHH4), BKK47_03705 (A0A1V3IHY0)
  a quinone + sn-glycerol 3-phosphate = dihydroxyacetone phosphate + a quinol [RHEA:18977]
